Pyrimidine degradation in Sporolactobacillus terrae DRG1

Genome GCF_004014985.1 (Bacilli); 5 of 7 orthologous groups present.

- PncA, Ureidoacrylate amidohydrolase (COG1335; EC 3.5.1.110): C0679_RS01190 (WP_206612218.1, 187 aa), C0679_RS01635 (WP_028976949.1, 185 aa), C0679_RS08335 (WP_028976267.1, 180 aa), C0679_RS14310 (WP_028976160.1, 180 aa), C0679_RS15090 (WP_028977171.1, 183 aa)
- RidA, Enamine deaminase RidA (COG0251; EC 3.5.99.10): C0679_RS03895 (WP_028976224.1, 127 aa)
- NfnB, Malonic semialdehyde reductase (COG0778; EC 1.1.1.298): C0679_RS01645 (WP_028976951.1, 249 aa), C0679_RS01980 (WP_028982625.1, 227 aa), C0679_RS09170 (WP_028977248.1, 192 aa), C0679_RS13775 (WP_028978040.1, 247 aa)
- YdfG, 3-hydroxy acid dehydrogenase (COG4221; 1.1.1.298;EC 1.1.1.381): C0679_RS02855 (WP_128166160.1, 249 aa)
- UraA, Xanthine/uracil permease (COG2233): C0679_RS00120 (WP_028978156.1, 423 aa), C0679_RS04145 (WP_028977801.1, 446 aa)
Not found in this genome: SsuD (COG2141), RutF (COG1853)
